# Riboflavin metabolism - Haliovirga abyssi
KEGG pathway haby00740
Organism: Haliovirga abyssi (Prokaryotes > Bacteria > Fusobacteriota > Haliovirga)
The steps and any description are KEGG's general ones. This genome's genes are matched to them by orthology.
Class: Metabolism > Metabolism of cofactors and vitamins

## Riboflavin biosynthesis, plants and bacteria, GTP => riboflavin/FMN/FAD (module M00125, partly present)
1. GTP => 2,5-Diamino-6-(5-phospho-D-ribosylamino)pyrimidin-4(3H)-one. GTP + 4 H2O <=> Formate + 2,5-Diamino-6-(5-phospho-D-ribosylamino)pyrimidin-4(3H)-one + 2 Orthophosphate (R00425, EC 3.5.4.25). Catalysed by 3,4-dihydroxy 2-butanone 4-phosphate synthase / GTP cyclohydrolase II: ribBA (HLVA_18890).
2. 2,5-Diamino-6-(5-phospho-D-ribosylamino)pyrimidin-4(3H)-one => 5-Amino-6-(5'-phosphoribosylamino)uracil. 2,5-Diamino-6-(5-phospho-D-ribosylamino)pyrimidin-4(3H)-one + H2O <=> 5-Amino-6-(5'-phosphoribosylamino)uracil + Ammonia (R03459, EC 3.5.4.26). Catalysed by diaminohydroxyphosphoribosylaminopyrimidine deaminase / 5-amino-6-(5-phosphoribosylamino)uracil reductase: HLVA_19340.
3. 5-Amino-6-(5'-phosphoribosylamino)uracil => 5-Amino-6-(5'-phospho-D-ribitylamino)uracil. 5-Amino-6-(5'-phospho-D-ribitylamino)uracil + NADP+ <=> 5-Amino-6-(5'-phosphoribosylamino)uracil + NADPH + H+ (R03458, EC 1.1.1.193). Catalysed by diaminohydroxyphosphoribosylaminopyrimidine deaminase / 5-amino-6-(5-phosphoribosylamino)uracil reductase: HLVA_19340.
4. 5-Amino-6-(5'-phospho-D-ribitylamino)uracil => 5-Amino-6-(1-D-ribitylamino)uracil. Reaction R07280. No gene is listed for this step.
5. New starting compound: D-Ribulose 5-phosphate => L-3,4-Dihydroxybutan-2-one 4-phosphate. D-Ribulose 5-phosphate <=> L-3,4-Dihydroxybutan-2-one 4-phosphate + Formate (R07281, EC 4.1.99.12). Catalysed by 3,4-dihydroxy 2-butanone 4-phosphate synthase / GTP cyclohydrolase II: ribBA.
6. 5-Amino-6-(1-D-ribitylamino)uracil + L-3,4-Dihydroxybutan-2-one 4-phosphate => 6,7-Dimethyl-8-(D-ribityl)lumazine. 5-Amino-6-(1-D-ribitylamino)uracil + L-3,4-Dihydroxybutan-2-one 4-phosphate <=> 6,7-Dimethyl-8-(D-ribityl)lumazine + 2 H2O + Orthophosphate (R04457, EC 2.5.1.78). Catalysed by 6,7-dimethyl-8-ribityllumazine synthase: HLVA_20310.
7. 6,7-Dimethyl-8-(D-ribityl)lumazine => Riboflavin. 2 6,7-Dimethyl-8-(D-ribityl)lumazine <=> Riboflavin + 5-Amino-6-(1-D-ribitylamino)uracil (R00066, EC 2.5.1.9). Catalysed by riboflavin synthase: HLVA_19330.
8. Riboflavin => FMN. ATP + Riboflavin <=> ADP + FMN (R00549, EC 2.7.1.26). Catalysed by riboflavin kinase / FMN adenylyltransferase: HLVA_13190.
9. FMN => FAD. ATP + FMN <=> Diphosphate + FAD (R00161, EC 2.7.7.2). Catalysed by riboflavin kinase / FMN adenylyltransferase: HLVA_13190.

## Further reactions
  Dimethylallyl diphosphate => Dimethylallyl phosphate. Dimethylallyl diphosphate + H2O <=> Dimethylallyl phosphate + Orthophosphate (R12896, EC 3.6.1.-). Catalysed by ADP-ribose diphosphatase: nudF (HLVA_10090).
